Organism: Sequoiadendron giganteum
Source: MapMan bin assignment (PLAZA 5.0)

Genes assigned to this bin (3):
- SEGI_37859
- SEGI_07104
- SEGI_37954

MapMan bin: Protein biosynthesis > aminoacyl-tRNA synthetase activities > leucine-tRNA ligase
Identifier: 17.2.12
Parent bin: Protein biosynthesis > aminoacyl-tRNA synthetase activities
